One subsystem of 1891097.9 (emmamglass/ProbioticsAndWomensHealth), a genome-scale metabolic model of Macrococcoides goetzii: 12 reactions and 18 genes.
The model file names no subsystems; reactions are grouped by the subsystem or pathway that their identifiers have in BiGG, VMH, KEGG or MetaCyc, so a group may be only a fragment of its pathway.
Gene identifiers with a prefix, such as macr:BHM04_03175, appear to be sequence matches in KEGG and can belong to other species.

- Glyceraldehyde3-phosphate + Pyruvate + H+ => CO2 + 1-deoxy-D-xylulose5-phosphate in the cytosol. 1-Deoxy-D-Xylulose-5-Phosphate Synthase (EC 2.2.1.7), encoded by macr:BHM04_03175.
- Toxopyrimidine + 4-Methyl-5--2-hydroxyethyl-thiazole => H2O + Thiamin in the cytosol. Thiamin Hydrolase (EC 3.5.99.2), encoded by macr:BHM04_12200 or macr:BHM04_05500.
- ATP + Thiamin <=> AMP + TPP + H+ in the cytosol. Thiamine Pyrophosphokinase (EC 2.7.6.2), encoded by macr:BHM04_05200.
- H2O + TPP <=> Phosphate + H+ + Thiamine phosphate in the cytosol. Thiamin Diphosphate Phosphohydrolase (EC 3.6.1.15), encoded by macr:BHM04_07450 or psuu:Psuf_007680 or gym:GYMC10_4490 or lil:LA_0134 or macr:BHM04_05210.
- Thiamine phosphate + H2O => Thiamin + Phosphate + H+ in the cytosol. Rxnqt-4191.D (EC 3.1.3.-, 3.1.3.100, 3.1.3.2), encoded by macr:BHM04_06940 or macr:BHM04_07450 or psuu:Psuf_007680 or macr:BHM04_06930 or lil:LA_0134 or macr:BHM04_05210 or llm:llmg_1854.
- 4-Methyl-5--2-phosphoethyl-thiazole + 4-Amino-2-methyl-5-diphosphomethylpyrimidine + H+ <=> PPi + Thiamine phosphate in the cytosol. Tmp-Ppase (EC 2.5.1.3), encoded by macr:BHM04_12215.
- ADP + Thiamine phosphate => ATP + Thiamin in the cytosol. ATP:thiamine phosphotransferase (EC 2.7.1.89), encoded by gle:CJD39_07260.
- ATP + 4-Methyl-5--2-hydroxyethyl-thiazole <=> ADP + H+ + 4-Methyl-5--2-phosphoethyl-thiazole in the cytosol. Hydroxyethylthiazole Kinase (EC 2.7.1.50), encoded by macr:BHM04_12210.
- ATP + Toxopyrimidine <=> ADP + H+ + 4-Amino-5-phosphomethyl-2-methylpyrimidine in the cytosol. Hydroxymethylpyrimidine Kinase (Phosphorylating) (EC 2.7.1.49), encoded by macr:BHM04_12205.
- 4-Amino-5-phosphomethyl-2-methylpyrimidine + ATP <=> ADP + 4-Amino-2-methyl-5-diphosphomethylpyrimidine in the cytosol. Hydroxymethylpyrimidine Phosphokinase (EC 2.7.4.7), encoded by macr:BHM04_12205.
- (2R,5Z)-4-methyl-5-[2-(phosphonatooxy)ethylidene]-2,5-dihydro-1,3-thiazole-2-carboxylate => 2-(2-Carboxy-4-methylthiazol-5-yl)ethyl phosphate in the cytosol. 2-(2-carboxy-4-methylthiazol-5-yl)ethyl phosphate isomerase (EC 5.3.99.10), encoded by macr:BHM04_09660.
- Glycine => Iminoglycine + 2 H+ in the cytosol. glycine oxidase (EC 1.4.3.19), encoded by macr:BHM04_09665.

Genes: macr:BHM04_06940, macr:BHM04_07450, psuu:Psuf_007680, macr:BHM04_06930, lil:LA_0134, macr:BHM04_05210, llm:llmg_1854, macr:BHM04_12215, macr:BHM04_03175, gym:GYMC10_4490, macr:BHM04_12200, macr:BHM04_05500, gle:CJD39_07260, macr:BHM04_12210, macr:BHM04_12205, macr:BHM04_05200, macr:BHM04_09660, macr:BHM04_09665

Subsystem: Thiamine metabolism